L-lysine biosynthesis via AAA pathway in Ascochyta rabiei

Class: Amino-acid biosynthesis. Proteins placed by automatic annotation (unreviewed entries).

Sub-pathway: L-alpha-aminoadipate from 2-oxoglutarate
Step 1 of 5: homocitrate synthase (EC 2.3.3.14). Genes: ST47_g3023 (A0A163IST0)
  acetyl-CoA + 2-oxoglutarate + H2O = (2R)-homocitrate + CoA + H(+) [RHEA:12929]
Step 3 of 5: homoaconitate hydratase (EC 4.2.1.36). Genes: ST47_g4269 (A0A163G2C4)
  (2R,3S)-homoisocitrate = cis-homoaconitate + H2O [RHEA:15485]

Sub-pathway: L-lysine from L-alpha-aminoadipate (fungal route)
Step 1 of 3: L-2-aminoadipate reductase (EC 1.2.1.95); L-aminoadipate-semialdehyde dehydrogenase (EC 1.2.1.31). Genes: ST47_g9918 (A0A162WCI0)
  (S)-2-amino-6-oxohexanoate + AMP + diphosphate + NADP(+) = L-2-aminoadipate + NADPH + ATP + H(+) [RHEA:46936]
  (S)-2-amino-6-oxohexanoate + NADP(+) + H2O = L-2-aminoadipate + NADPH + 2 H(+) [RHEA:12304]
  (S)-2-amino-6-oxohexanoate + NAD(+) + H2O = L-2-aminoadipate + NADH + 2 H(+) [RHEA:12308]
Step 3 of 3: saccharopine dehydrogenase (NAD(+), L-lysine-forming) (EC 1.5.1.7). Genes: ST47_g121 (A0A163MJD6)
  L-saccharopine + NAD(+) + H2O = L-lysine + 2-oxoglutarate + NADH + H(+) [RHEA:12440]
